Ether lipid biosynthesis in Upupa epops

Class: Glycerolipid metabolism. Proteins placed by automatic annotation (unreviewed entries).

Member: alkylglycerone-phosphate synthase (EC 2.5.1.26). Genes: Agps_2 (UPUEPO_R08951, A0A7K6ARW4), Agps_0 (UPUEPO_R08948, A0A7K6ARX3), Agps_1 (UPUEPO_R08950, A0A7K6AT73)
  a long chain fatty alcohol + a 1-acylglycerone 3-phosphate = a 1-O-alkylglycerone 3-phosphate + a long-chain fatty acid + H(+) [RHEA:36171]
